Organism: Ictidomys tridecemlineatus. Proteins placed by automatic annotation (unreviewed entries).

Sub-pathway: protoheme from protoporphyrin-IX
Step 1 of 1: protoporphyrin ferrochelatase (EC 4.98.1.1). Genes: Fech (I3LZV1)
  heme b + 2 H(+) = protoporphyrin IX + Fe(2+) [RHEA:22584]

Pathway: protoheme biosynthesis (porphyrin-containing compound metabolism) in Ictidomys tridecemlineatus.
